Organism: Solanum lycopersicum
Source: TomatoCyc table of 20230103 (computationally predicted pathway/genome database)

Steps:
1. cyanidin 3,7-di-O-β-D-glucoside + 1-O-4-hydroxybenzoyl-β-D-glucose => cyanidin 3-O-glucoside-7-O-(6-O-(p-hydroxybenzoyl)-glucoside) + D-glucopyranose (EC 2.3.1.-)
   enzyme: cyanidin 3,7-diglucoside acyltransferase, encoded by Solyc04g076120.3, Solyc04g076130.3, Solyc04g077670.3, Solyc10g049210.3, Solyc10g049250.4, Solyc10g049270.2
2. cyanidin 3-O-glucoside-7-O-(6-O-(p-hydroxybenzoyl)-glucoside) + 1-O-4-hydroxybenzoyl-β-D-glucose => cyanidin 3-O-glucoside-7-O-(6-O-(4-O-(glucosyl)-oxybenzoyl)-glucoside) + 4-hydroxybenzoate + H+ (EC 2.4.1.-)
   no enzyme is linked to this step in the database
3. cyanidin 3-O-glucoside-7-O-(6-O-(4-O-(glucosyl)-oxybenzoyl)-glucoside) + 1-O-4-hydroxybenzoyl-β-D-glucose => cyanidin 3-O-glucoside-7-O-(6-O-(4-O-(6-O-(p-hydroxybenzoyl)-glucosyl)-oxybenzoyl)-glucoside) + D-glucopyranose (EC 2.3.1.-)
   enzyme: cyanidin 3-O-glucoside-7-O-(6-O-(4-O-(glucosyl)-oxybenzoyl)-glucoside) acyltransferase, encoded by Solyc04g076120.3, Solyc04g076130.3, Solyc04g077670.3, Solyc10g049210.3, Solyc10g049250.4, Solyc10g049270.2

Genes (6): Solyc04g076120, Solyc04g076130, Solyc04g077670, Solyc10g049210, Solyc10g049250, Solyc10g049270

Pathway name: cyanidin 3,7-diglucoside polyacylation biosynthesis

Identifier: PWY-7464
Pathway class: Anthocyanin Biosynthesis
Linked pathways: cyanidin 3,7-di-O-β-D-glucoside -> cyanidin diglucoside biosynthesis (acyl-glucose dependent)
Expected taxonomic range: Magnoliopsida
Expected taxonomic range: Magnoliopsida
References: PMID 19554240, 7763601, 20971893, 22673029, 24179131

Summary (from the reference record of this pathway):
The occurrence of 7-polyacylated anthocyanins as the main pigments inducing blue color(s) in flowers has been reported from various plant families [PMID 19554240]. Many of them are delphinidin derivatives which have been found in the Campanulaceae family, for instance violdelphin (see violdelphin biosynthesis) [PMID 7763601]. The formation of this pigment, i.e. violdelphin is different from the anthocyanin 3,5-glucoside derivatives, for instance found in the Gentianaceae family (see gentiodelphin biosynthesis) where gentiodelphin fulfills the same function as violdelphin in conferring blue flower colors to this species. The formation of 7-polyacylated cyanidins (this pathway) has its beginning with cyanidin 3,7-di-O-β-D-glucoside which has been formed as a crucial compound before [PMID 20971893, 22673029] (see cyanidin diglucoside biosynthesis (acyl-glucose dependent)). The progression of the cyanidin 3,7-diglucoside polyacylation biosynthesis has been elucidated by enzymes isolated from sepals of Delphinium grandiflorum assayed with cyanidin 3,7-diglucoside derivative intermediates deduced from the delphinidin 3-rutinoside 7-diglucosides of the violdelphin biosynthesis. The noteworthiness of this pathway is the utilization of one acyl-glucose donor, i.e. 1-O-4-hydroxybenzoyl-β-D-glucose by both glucosyltransferases and acetyltransferases which further furnish the cyanidin 7-O-side chain. The donor provides both glucosyl- and p-hydroxybenzoyl groups and in doing so serves as a zwitter donor in the cyanidin 3,7-diglucoside polyacylation biosynthesis [PMID 24179131]. The two acylation steps in the pathway, i.e. the conversion of cyanidin 3,7-di-O-β-D-glucoside to cyanidin 3-O-glucoside-7-O-(6-O-(p-hydroxybenzoyl)-glucoside) and cyanidin 3-O-glucoside-7-O-(6-O-(4-O-(glucosyl)-oxybenzoyl)-glucoside) to cyanidin 3-O-glucoside-7-O-(6-O-(4-O-(6-O-(p-hydroxybenzoyl)-glucosyl)-oxybenzoyl)-glucoside) have been demonstrated in crude extracts from sepals of Delphinium grandiflorum. Although the cDNA (SCPL2) for the acyl-glucose dependent anthocyanin glucoside(s) acyltransferase was obtained the expression in an recombinant organism failed but its molecular function could be confirmed in vivo in white Delphinium varieties where the gene was absent [PMID 24179131]. Two cDNA's encoding for the acyl-glucose dependent anthocyanin 7-O-(6-O-(p-hydroxybenzoyl)-glucoside) glucosyltransferase catalyzing the conversion of cyanidin 3-O-glucoside-7-O-(6-O-(p-hydroxybenzoyl)-glucoside) to cyanidin 3-O-glucoside-7-O-(6-O-(4-O-(glucosyl)-oxybenzoyl)-glucoside) were also isolated, expressed in E. coli and biochemically identified. Both, glucosyltransferase and acyltransferase were localized to the vacuole which coincides with the localization of violdelphin [PMID 24179131] and the occurrence of other enzymes of the pathway [PMID 20971893, 22673029].
